# Other glycan degradation - Aedes aegypti (yellow fever mosquito)
KEGG pathway aag00511
Organism: Aedes aegypti (yellow fever mosquito) (Eukaryotes > Animals > Insects > Diptera)
Projected from a reference pathway through KEGG orthologs, so not all of it need apply to this organism.
Class: Metabolism > Glycan biosynthesis and metabolism

Genes
5565031: beta-galactosidase isoform X1 [K12309; EC 3.2.1.23]
5565066: beta-galactosidase isoform X1 [K12309; EC 3.2.1.23]
5565073: beta-galactosidase [K12309; EC 3.2.1.23]
Hexo1 (5565215): chitooligosaccharidolytic beta-N-acetylglucosaminidase isoform X1 [K12373; EC 3.2.1.52]
5565699: beta-hexosaminidase subunit beta isoform X1 [K12373; EC 3.2.1.52]
Hexo2 (5569687): chitooligosaccharidolytic beta-N-acetylglucosaminidase [K12373; EC 3.2.1.52]
5564630: hexosaminidase D [K14459; EC 3.2.1.52]
5574903: probable beta-hexosaminidase fdl isoform X1 [K20730; EC 3.2.1.52]
alpha-Man-IIb (5564678): alpha-mannosidase 2 [K01191; EC 3.2.1.24]
5567009: lysosomal alpha-mannosidase [K12311; EC 3.2.1.24]
5567014: lysosomal alpha-mannosidase isoform X1 [K12311; EC 3.2.1.24]
5567015: lysosomal alpha-mannosidase [K12311; EC 3.2.1.24]
beta-Man (5578825): beta-mannosidase [K01192; EC 3.2.1.25]
ENGase (5576074): cytosolic endo-beta-N-acetylglucosaminidase isoform X1 [K01227; EC 3.2.1.96]
Fuca (5573692): putative alpha-L-fucosidase [K01206; EC 3.2.1.51]
5571922: N(4)-(Beta-N-acetylglucosaminyl)-L-asparaginase [K01444; EC 3.5.1.26]
5578914: glucosylceramidase [K01201; EC 3.2.1.45]
5570898: non-lysosomal glucosylceramidase [K17108; EC 3.2.1.45]
